Multi-process regulation > phosphatidylinositol and inositol phosphate system > biosynthesis > phosphatidylinositol kinase activities > phosphatidylinositol 4-kinase activities
Oryza sativa ssp. indica, MapMan bin assignment (PLAZA 5.0)

Identifier: 27.5.1.4.2
Parent bin: Multi-process regulation > phosphatidylinositol and inositol phosphate system > biosynthesis > phosphatidylinositol kinase activities
Child terms with annotated genes: Multi-process regulation > phosphatidylinositol and inositol phosphate system > biosynthesis > phosphatidylinositol kinase activities > phosphatidylinositol 4-kinase activities > phosphatidylinositol 4-kinase (PI4K-alpha) (1); Multi-process regulation > phosphatidylinositol and inositol phosphate system > biosynthesis > phosphatidylinositol kinase activities > phosphatidylinositol 4-kinase activities > phosphatidylinositol 4-kinase (PI4K-beta) (1); Multi-process regulation > phosphatidylinositol and inositol phosphate system > biosynthesis > phosphatidylinositol kinase activities > phosphatidylinositol 4-kinase activities > phosphatidylinositol 4-kinase (PI4K-gamma) (9)

Multi-process regulation > phosphatidylinositol and inositol phosphate system > biosynthesis > phosphatidylinositol kinase activities > phosphatidylinositol 4-kinase activities > phosphatidylinositol 4-kinase (PI4K-alpha) (1):
OsR498G0306914000.01

Multi-process regulation > phosphatidylinositol and inositol phosphate system > biosynthesis > phosphatidylinositol kinase activities > phosphatidylinositol 4-kinase activities > phosphatidylinositol 4-kinase (PI4K-beta) (1):
OsR498G1119603400.01

Multi-process regulation > phosphatidylinositol and inositol phosphate system > biosynthesis > phosphatidylinositol kinase activities > phosphatidylinositol 4-kinase activities > phosphatidylinositol 4-kinase (PI4K-gamma) (9):
OsR498G0100492600.01, OsR498G0100633700.01, OsR498G0203450200.01, OsR498G0409458800.01, OsR498G0511436300.01, OsR498G0612143000.01, OsR498G0612533500.01, OsR498G0816358000.01, OsR498G0917674800.01
